A KEGG organism pathway
Organism: Dickeya dadantii 3937 (Prokaryotes > Bacteria > Enterobacteria > Dickeya)
Derived from the reference map by orthology, which does not show that the pathway is active here.

[Reaction sequence 1]
Step 1: D-Glucose 1-phosphate => dTDP-glucose. dTTP + D-Glucose 1-phosphate <=> Diphosphate + dTDP-glucose (R02328, EC 2.7.7.24). Catalysed by glucose-1-phosphate thymidylyltransferase: rffH (Dda3937_03923).
Step 2: dTDP-glucose => dTDP-4-oxo-6-deoxy-D-glucose. dTDP-glucose <=> dTDP-4-oxo-6-deoxy-D-glucose + H2O (R06513, EC 4.2.1.46). Catalysed by dTDP-glucose 4,6-dehydratase: rffG (Dda3937_03924).
Step 3: dTDP-4-oxo-6-deoxy-D-glucose <=> dTDP-4-dehydro-beta-L-rhamnose (R06514, EC 5.1.3.13). Catalysed by dTDP-4-dehydrorhamnose 3,5-epimerase: rfbC (Dda3937_03922).
Step 4: dTDP-4-dehydro-beta-L-rhamnose => dTDP-L-rhamnose. dTDP-L-rhamnose + NADP+ <=> dTDP-4-dehydro-beta-L-rhamnose + NADPH + H+ (R02777, EC 1.1.1.133). Catalysed by dTDP-4-dehydrorhamnose reductase: rfbD (Dda3937_03921).

This pathway is Polyketide sugar unit biosynthesis - Dickeya dadantii 3937.
KEGG pathway ddd00523
Class: Metabolism > Metabolism of terpenoids and polyketides

[Modules complete in this genome]
dTDP-L-Rha biosynthesis, Glc-1P => dTDP-L-Rha (M00793)
